One subsystem of 2766967.3 (emmamglass/ProbioticsAndWomensHealth), a genome-scale metabolic model of Eikenella glucosivorans: 4 reactions and 7 genes.
The model file names no subsystems; reactions are grouped by the subsystem or pathway that their identifiers have in BiGG, VMH, KEGG or MetaCyc, so a group may be only a fragment of its pathway.
The model names genes by KEGG entries, such as mmq:MmarC5_1528. These are probably homologs, not this organism's own genes.

1. Reduced Ferredoxin:Acetylene Oxidoreductase (Atp-Hydrolysing), EC 1.18.6.1
   Ethyne + H2O + ATP + H+ + Reducedferredoxin ⇌ Ethylene + ADP + Phosphate + Oxidizedferredoxin  (cytosol)
   Genes: mmq:MmarC5_1528 or csep:CP523_11315

2. cis-3-Chloro-2-propene-1-ol:NAD+ oxidoreductase, EC 1.1.1.1
   cis-3-Chloro-2-propene-1-ol + NAD ⇌ cis-3-Chloroallyl aldehyde + NADH + H+  (cytosol)
   Genes: spav:Spa2297_33335 or std:SPPN_10495 or eex:EZJ17_08320

3. rxn06890, EC 1.2.1.3
   H2O + cis-3-Chloroallyl aldehyde → cis-3-Chloroacrylic acid + 3 H+  (cytosol)
   Genes: arb:A9P82_04085 or ecor:SAMEA4412678_1070

4. Chloroacetaldehyde:NAD+ oxidoreductase, EC 1.2.1.-, 1.2.1.3
   2-Chloroethanal + H2O + NAD ⇌ Chloroacetic acid + NADH + 2 H+  (cytosol)
   Genes: arb:A9P82_04085 or ecor:SAMEA4412678_1070

Subsystem: Chloroalkane and chloroalkene degradation